One subsystem of 1206722.4 (emmamglass/ProbioticsAndWomensHealth), a genome-scale metabolic model of Nocardia araoensis NBRC 100135: 22 reactions and 36 genes.
The model file names no subsystems; reactions are grouped by the subsystem or pathway that their identifiers have in BiGG, VMH, KEGG or MetaCyc, so a group may be only a fragment of its pathway.
Gene identifiers with a prefix, such as nfa:NFA_10130, appear to be sequence matches in KEGG and can belong to other species.

1. Nad(P)(+) Transhydrogenase (B-Specific), EC 1.6.1.1, 1.6.1.2, 1.6.1.3
   NAD + NADPH <-> NADH + NADP  (cytosol)
   Genes: nfa:NFA_10130 or nbr:O3I_005925 or nah:F5544_07005 or nod:FOH10_26080

2. Rxnbwi-19.X, EC 2.7.1.23
   ATP + NAD <-> NADP + ADP + H+  (cytosol)
   Genes: ams:AMIS_66040 or actn:L083_6440 or noz:DMB37_33870 or afs:AFR_33235

3. L-Aspartate Oxidase, EC 1.4.3.16
   O2 + L-Aspartate -> H2O2 + Iminoaspartate  (cytosol)
   Genes: nad:NCTC11293_06026 or noz:DMB37_32735

4. Quinolinate Synthase, EC 2.5.1.72
   Glycerone-phosphate + Iminoaspartate -> Quinolinate + 2 H2O + Phosphate + H+  (cytosol)
   Genes: nfa:NFA_18370 or saga:M5M_19155

5. L-aspartate:NADP+ oxidoreductase (deaminating), EC 1.4.1.21
   NADP + L-Aspartate <-> NADPH + H+ + Iminoaspartate  (cytosol)
   Genes: ldn:H9L06_04415

6. L-aspartate:NAD+ oxidoreductase (deaminating), EC 1.4.1.21
   NAD + L-Aspartate <-> NADH + H+ + Iminoaspartate  (cytosol)
   Genes: ldn:H9L06_04415

7. NAD diphosphatase, EC 3.6.1.22, 3.6.1.9
   H2O + NAD -> AMP + 2 H+ + Nicotinamide ribonucleotide  (cytosol)
   Genes: mpa:MAP_3299c or ncy:NOCYR_4263

8. Atp:Nicotinamide-Nucleotide Adenylyltransferase, Nucleus, EC 2.7.7.1, 2.7.7.18
   Nicotinamide ribonucleotide + ATP <-> NAD + PPi  (cytosol)
   Genes: vaa:AX767_07815 or mul:MUL_3692 or noz:DMB37_30055

9. Nicotinamide ribonucleotide phosphohydrolase, EC 3.1.3.5
   H2O + Nicotinamide ribonucleotide <-> Phosphate + N-Ribosylnicotinamide  (cytosol)
   Genes: aja:AJAP_41355 or atu:Atu3770 or nbr:O3I_017660 or bana:BARAN1_0251

10. N-Ribosylnicotinamide:orthophosphate ribosyltransferase, EC 2.4.2.1
   N-Ribosylnicotinamide + Phosphate <-> Nicotinamide + H+ + Ribose 1-phosphate  (cytosol)
   Genes: nah:F5544_06520

11. Nicotinamidase, EC 3.5.1.19, 3.5.1.4
   H2O + Nicotinamide <-> NH3 + Niacin  (cytosol)
   Genes: nbr:O3I_006445 or mmin:MMIN_37020

12. Nicotinate D-ribonucleoside:orthophosphate ribosyltransferase, EC 2.4.2.1
   Nicotinate D-ribonucleoside + Phosphate <-> Niacin + H+ + Ribose 1-phosphate  (cytosol)
   Genes: nah:F5544_06520

13. Nicotinate Phosphoribosyltransferase, EC 2.4.2.11
   PPi + Nicotinate ribonucleotide <-> PRPP + Niacin  (cytosol)
   Genes: aaxa:NCTC10138_01451 or ntp:CRH09_07240

14. N-ribosylnicotinamide ribohydrolase, EC 3.2.2.-, 3.2.2.1
   H2O + N-Ribosylnicotinamide -> beta-D-Ribofuranose + H+ + Nicotinamide  (cytosol)
   Genes: noz:DMB37_15555 or nbr:O3I_019740

15. Nicotinamide-D-ribonucleotide amidohydrolase, EC 3.5.1.42
   H2O + Nicotinamide ribonucleotide <-> NH3 + Nicotinate ribonucleotide  (cytosol)
   Genes: ncy:NOCYR_2989 or ncy:NOCYR_3735

16. Atp:Nicotinamide-Nucleotide Adenylyltransferase, Nucleus, EC 2.7.7.1, 2.7.7.18
   Nicotinate ribonucleotide + ATP -> Deamido-NAD + PPi  (cytosol)
   Genes: vaa:AX767_07815 or mul:MUL_3692 or noz:DMB37_30055

17. Nad(+) Synthetase, EC 6.3.1.5, 6.3.5.1
   ATP + NH3 + Deamido-NAD -> NAD + PPi + AMP + 2 H+  (cytosol)
   Genes: nbr:O3I_032370

18. Deamino-NAD+ nucleotidohydrolase, EC 3.6.1.22, 3.6.1.9
   H2O + Deamido-NAD <-> AMP + 2 H+ + Nicotinate ribonucleotide  (cytosol)
   Genes: mpa:MAP_3299c or ncy:NOCYR_4263

19. Nicotinate D-ribonucleotide phosphohydrolase, EC 3.1.3.5
   H2O + Nicotinate ribonucleotide -> Phosphate + Nicotinate D-ribonucleoside  (cytosol)
   Genes: aja:AJAP_41355 or atu:Atu3770 or nbr:O3I_017660 or bana:BARAN1_0251

20. Nad(+) Synthase (Glutamine-Hydrolysing), EC 6.3.5.1
   H2O + ATP + L-Glutamine + Deamido-NAD -> NAD + PPi + AMP + L-Glutamate + 2 H+  (cytosol)
   Genes: noz:DMB37_18370

21. 2,6-dihydroxypseudooxynicotinehydrolase, EC 3.7.1.-, 3.7.1.19
   2,6-Dihydroxypseudooxynicotine + H2O <-> 4-Methylaminobutyrate + 2,6-Dihydroxypyridine + H+  (cytosol)
   Genes: arx:ARZXY2_4560 or rop:ROP_27470

22. N-Formylmaleamic Acid Amidohydrolase, EC 3.5.1.106
   N-Formyl maleamic acid + H2O <-> Maleamate + Formate + H+  (cytosol)
   Genes: cfus:CYFUS_009099

Genes: nfa:NFA_18370, saga:M5M_19155, vaa:AX767_07815, mul:MUL_3692, noz:DMB37_30055, nbr:O3I_032370, nah:F5544_06520, nfa:NFA_10130, nbr:O3I_005925, nah:F5544_07005, nod:FOH10_26080, aja:AJAP_41355, atu:Atu3770, nbr:O3I_017660, bana:BARAN1_0251, ams:AMIS_66040, actn:L083_6440, noz:DMB37_33870, afs:AFR_33235, noz:DMB37_15555, nbr:O3I_019740, ncy:NOCYR_2989, ncy:NOCYR_3735, nad:NCTC11293_06026, noz:DMB37_32735, mpa:MAP_3299c, ncy:NOCYR_4263, nbr:O3I_006445, mmin:MMIN_37020, aaxa:NCTC10138_01451, ntp:CRH09_07240, arx:ARZXY2_4560, rop:ROP_27470, cfus:CYFUS_009099, noz:DMB37_18370, ldn:H9L06_04415

Subsystem: Nicotinate and nicotinamide metabolism